Organism: Oropetium thomaeum
Source: MapMan bin assignment (PLAZA 5.0)

Genes assigned to this bin (3):
- Ot_Chr2_g06002
- Ot_Chr1_gn31203
- Ot_Chr3_g07042

MapMan bin: Solute transport > carrier-mediated transport > MFS superfamily > SP family > hexose transporter (SGB/GlcT)
Identifier: 24.2.2.1.1
Parent bin: Solute transport > carrier-mediated transport > MFS superfamily > SP family
